Organism: Candidatus Peribacter riflensis, genome GCA_001430755.1 (Other_Bacteria); 1 of 25 orthologous groups of one pathway present.

- TssD, Type VI secretion system tube protein TssD/Hcp (COG3157): PeribacterA2_0805 (ALM10169.1, 203 aa)
Not found in this genome: TssA (COG3515), TssB (COG3516), TssC (COG3517), TssE (COG3518), TssF (COG3519), TssG (COG3520), TssI (COG3501), TssJ (COG3521), TssK (COG3522), TssL (COG3455), TssM (COG3523), TssN (COG6047), TssO (COG6048), Fha1 (COG3456), PAAR (COG4104), TagF (COG3913), TagJ (COG4455), TagO (COG6040), Tai4 (COG6045), Tsi6 (COG6042), Tsi6 (COG6043), TsiV (COG6046), Tae4 (COG6044), VasL (COG6041)

Pathway or system: Type VI secretion system.
